MapMan bin: Photosynthesis > photophosphorylation > photosystem II > assembly > assembly factor (HCF136)
Species: Asparagus officinalis
Database: MapMan bin assignment (PLAZA 5.0)
Identifier: 1.1.1.3.5
Parent bin: Photosynthesis > photophosphorylation > photosystem II > assembly

Genes assigned to this bin (1):
- evm.TU.AsparagusV1_01.985.V1.1
